Two-component system - Hymenobacter swuensis
KEGG pathway hsw02020
Organism: Hymenobacter swuensis (Prokaryotes > Bacteria > Bacteroidota > Hymenobacter)
Derived from the reference map by orthology, which does not show that the pathway is active here.
Class: Environmental Information Processing > Signal transduction

Interactions and regulation (reference wiring, genes placed by orthology)
Key: -> activation, -| inhibition, => induced expression, =| repressed expression, --- binding, -+- dissociation, ..> indirect effect, -/- lost interaction, ... state change.
Orthophosphate is linked to Hsw_3505 [phoR] (relation type not given)
Hsw_3505 [phoR] -> Hsw_3504 [phoB1] (phosphorylation)
Hsw_3504 [phoB1] => Hsw_1352 [phoD]/Hsw_1038 [phoD]
Potassium cation -> Hsw_0623 [kdpD]
Hsw_1127 [liaR] => Hsw_1127 [liaR]
Hsw_PA0127 [atoC] => Hsw_2635 [ACAT]
the complex of Hsw_2617 [cheA] + Hsw_2620 [cheW] -> Hsw_2619 [cheY]; Hsw_2618 [cheB] (phosphorylation)

Genes
Hsw_3505: integral membrane sensor signal transduction histidine kinase [K07636; EC 2.7.13.3]
Hsw_3504: two component transcriptional regulator, PhoP family [K07658]
Hsw_1352: hypothetical protein [K01113; EC 3.1.3.1]
Hsw_1038: hypothetical protein [K01113; EC 3.1.3.1]
Hsw_0154: hypothetical protein [K04771; EC 3.4.21.107]
Hsw_3542: serine protease [K04771; EC 3.4.21.107]
Hsw_0623: Osmosensitive K+ channel histidine kinase [K07646; EC 2.7.13.3]
Hsw_0618: potassium-transporting ATPase A chain [K01546]
Hsw_0619: potassium-transporting ATPase B chain [K01547; EC 7.2.2.6]
Hsw_0620: potassium-transporting ATPase C chain [K01548]
Hsw_3113: cytochrome oxidase assembly protein [K02259; EC 1.17.99.9]
Hsw_1377: histidine kinase [K07652; EC 2.7.13.3]
Hsw_3184: chromosomal replication initiation protein [K02313]
Hsw_1025: hypothetical protein [K08641; EC 3.4.13.22]
Hsw_2659: hypothetical protein [K19611]
Hsw_0204: hypothetical protein [K20483; EC 3.13.2.4]
Hsw_0196: hypothetical protein [K20484; EC 3.13.2.4]
Hsw_0197: hypothetical protein [K20484; EC 3.13.2.4]
Hsw_2953: hypothetical protein [K08082; EC 2.7.13.3]
Hsw_0890: hypothetical protein [K08082; EC 2.7.13.3]
Hsw_1127: hypothetical protein [K11618]
Hsw_2383: glutamine synthetase [K01915; EC 6.3.1.2]
Hsw_PA0127: hypothetical protein [K07714]
Hsw_2635: acetyl-CoA acetyltransferase [K00626; EC 2.3.1.9]
Hsw_1226: dicarboxylate/amino acid: cation symporter [K11103]
Hsw_0122: RNA polymerase, sigma-54 factor [K03092]
Hsw_0624: histidine kinase [K11383; EC 2.7.13.3]
Hsw_2620: Positive regulator of CheA protein activity (CheW) [K03408]
Hsw_2617: chemotaxis histidine kinase, CheA [K03407; EC 2.7.13.3]
Hsw_2619: chemotaxis regulator protein [K03413]
Hsw_2618: chemotaxis response regulator protein-glutamate methylesterase CheB [K03412; EC 3.1.1.61, 3.5.1.44]
Hsw_3264: histidine kinase [K11354; EC 2.7.13.3]
Hsw_1670: response regulator receiver protein [K11443]
Hsw_PA0007: transcriptional regulator, Crp/Fnr family [K10914]
Hsw_1919: transcriptional regulator, Crp/Fnr family [K10914]
Hsw_1409: cytochrome c class I [K08738]
Hsw_PA0014: cytochrome c oxidase, subunit CcoO [K15862; EC 7.1.1.9]
Hsw_PA0017: cytochrome c oxidase, subunit CcoP [K00406]
Hsw_2271: hypothetical protein [K12340]
Hsw_0177: hypothetical protein [K12340]
Hsw_0305: hypothetical protein [K12340]
Hsw_0688: hypothetical protein [K12340]
Hsw_2774: hypothetical protein [K01991]
Hsw_PA0143: hypothetical protein [K01991]
Hsw_PA0141: hypothetical protein [K16692; EC 2.7.10.3]
Hsw_3674: hypothetical protein [K16692; EC 2.7.10.3]
Hsw_2775: hypothetical protein [K16692; EC 2.7.10.3]
Hsw_0868: pectinesterase [K01051; EC 3.1.1.11]
Hsw_1831: glycoside hydrolase family protein [K01179; EC 3.2.1.4]
Hsw_1037: endoglucanase [K01179; EC 3.2.1.4]
Hsw_4192: cellulase [K01179; EC 3.2.1.4]
Hsw_1830: glycoside hydrolase family protein [K01179; EC 3.2.1.4]
Hsw_4298: hypothetical protein [K23514]
Hsw_1820: hypothetical protein [K23514]
Hsw_1837: hypothetical protein [K23514]
Hsw_PA0148: hypothetical protein [K23514]
Hsw_2648: hypothetical protein [K07165]
Hsw_PA0149: hypothetical protein [K07165]
Hsw_4297: hypothetical protein [K07165]
Hsw_1836: hypothetical protein [K07165]
Hsw_1821: hypothetical protein [K07165]
